One subsystem of Gut microbiome atlas model msp_0354, a genome-scale metabolic model of unclassified Christensenellaceae-Catabacteriaceae (metagenomic species pangenome msp_0354): 18 reactions.
The model file names no subsystems; reactions are grouped by the subsystem or pathway that their identifiers have in BiGG, VMH, KEGG or MetaCyc, so a group may be only a fragment of its pathway.

1. L-Tyrosine:tRNA(Tyr) ligase (AMP-forming), EC 6.1.1.1
   ATP + H+ + L-Tyrosine + tRNA(Tyr) -> PPi + AMP + L-Tyrosyl-tRNA(Tyr)  (cytosol)

2. L-Alanine:tRNA(Ala) ligase (AMP-forming), EC 6.1.1.7
   ATP + L-Alanine + H+ + tRNA(Ala) -> PPi + AMP + L-Alanyl-tRNA  (cytosol)

3. L-Arginine:tRNA(Arg) ligase (AMP-forming), EC 6.1.1.19
   ATP + L-Arginine + H+ + tRNA(Arg) -> PPi + AMP + L-Arginyl-tRNA  (cytosol)

4. L-Asparagine:tRNA(Asn) ligase (AMP-forming), EC 6.1.1.22
   ATP + H+ + L-Asparagine + tRNA(Asn) -> PPi + AMP + Asn-tRNA(Asn)  (cytosol)

5. L-Cysteine:tRNA(Cys) ligase (AMP-forming), EC 6.1.1.16
   ATP + H+ + L-Cysteine + tRNA(Cys) -> PPi + AMP + L-Cysteinyl-tRNA(Cys)  (cytosol)

6. L-Glutamine:tRNA(Gln) ligase (AMP-forming), EC 6.1.1.18
   ATP + L-Glutamine + H+ + tRNA(Gln) -> PPi + AMP + Gln-tRNA(Gln)  (cytosol)

7. Glycine:tRNA(Gly) ligase (AMP-forming), EC 6.1.1.14
   ATP + Glycine + H+ + tRNA(Gly) -> PPi + AMP + Glycyl-tRNA(Gly)  (cytosol)

8. L-Histidine:tRNA(His) ligase (AMP-forming), EC 6.1.1.21
   ATP + H+ + L-Histidine + tRNA(His) -> PPi + AMP + L-Histidyl-tRNA(His)  (cytosol)

9. L-Isoleucine:tRNA(Ile) ligase (AMP-forming), EC 6.1.1.5
   ATP + H+ + L-Isoleucine + tRNA(Ile) -> PPi + AMP + L-Isoleucyl-tRNA(Ile)  (cytosol)

10. L-Leucine:tRNA(Leu) ligase (AMP-forming), EC 6.1.1.4
   ATP + H+ + L-Leucine + tRNA(Leu) -> PPi + AMP + L-Leucyl-tRNA  (cytosol)

11. L-Methionine:tRNAMet ligase (AMP-forming), EC 6.1.1.10
   ATP + L-Methionine + H+ + tRNA(Met) -> PPi + AMP + L-Methionyl-tRNA  (cytosol)

12. L-Phenylalanine:tRNA(Ala) ligase (AMP-forming), EC 6.1.1.20
   ATP + L-Phenylalanine + H+ + tRNA(Phe) -> PPi + AMP + L-Phenylalanyl-tRNA(Phe)  (cytosol)

13. L-Proline:tRNA(Pro) ligase (AMP-forming), EC 6.1.1.15
   ATP + H+ + L-Proline + tRNA(Pro) -> PPi + AMP + L-Prolyl-tRNA(Pro)  (cytosol)

14. L-Serine:tRNA(Ser) ligase (AMP-forming), EC 6.1.1.11
   ATP + L-Serine + tRNA(Ser) -> PPi + AMP + L-Seryl-tRNA(Ser)  (cytosol)

15. L-Threonine:tRNA(Thr) ligase (AMP-forming), EC 6.1.1.3
   ATP + L-Threonine + tRNA(Thr) -> PPi + AMP + L-Threonyl-tRNA(Thr)  (cytosol)

16. L-Tryptophan -tRNA(Trp) ligase (AMP-forming), EC 6.1.1.2
   ATP + L-Tryptophan + H+ + tRNA(Trp) -> PPi + AMP + L-Tryptophanyl-tRNA(Trp)  (cytosol)

17. L-Valine:tRNAVal ligase (AMP-forming), EC 6.1.1.9
   ATP + H+ + L-Valine + tRNA(Val) -> PPi + AMP + L-Valyl-tRNA(Val)  (cytosol)

18. L-Aspartate:tRNA(Asp) ligase (AMP-forming), EC 6.1.1.12, 6.1.1.23
   ATP + L-Aspartate + H+ + tRNA(Asp) -> PPi + AMP + L-Aspartyl-tRNA(Asp)  (cytosol)

Subsystem: Aminoacyl-tRNA biosynthesis